L-valine biosynthesis in Wenjunlia vitaminophila

Class: Amino-acid biosynthesis. Proteins placed by automatic annotation (unreviewed entries).

Sub-pathway: L-valine from pyruvate
Step 1 of 4: acetolactate synthase (EC 2.2.1.6). Genes: AQ490_20490 (A0A0T6LTD7), AQ490_20485 (A0A0T6LUG5)
  2 pyruvate + H(+) = (2S)-2-acetolactate + CO2 [RHEA:25249]
Step 2 of 4: ketol-acid reductoisomerase (NADP(+)) (EC 1.1.1.86); ketol-acid reductoisomerase [NAD(P)(+)] (EC 1.1.1.383). Genes: ilvC (AQ490_20480, A0A0T6LTL8)
  (2R)-2,3-dihydroxy-3-methylbutanoate + NADP(+) = (2S)-2-acetolactate + NADPH + H(+) [RHEA:22068]
  (2R,3R)-2,3-dihydroxy-3-methylpentanoate + NADP(+) = (S)-2-ethyl-2-hydroxy-3-oxobutanoate + NADPH + H(+) [RHEA:13493]
Step 3 of 4: dihydroxy-acid dehydratase (EC 4.2.1.9). Genes: ilvD (AQ490_13450, A0A0T6LYV4)
  (2R)-2,3-dihydroxy-3-methylbutanoate = 3-methyl-2-oxobutanoate + H2O [RHEA:24809]
  (2R,3R)-2,3-dihydroxy-3-methylpentanoate = (S)-3-methyl-2-oxopentanoate + H2O [RHEA:27694]
Step 4 of 4: branched-chain-amino-acid transaminase (EC 2.6.1.42). Genes: AQ490_20460 (A0A0T6LTU3)
  L-isoleucine + 2-oxoglutarate = (S)-3-methyl-2-oxopentanoate + L-glutamate [RHEA:24801]
  L-leucine + 2-oxoglutarate = 4-methyl-2-oxopentanoate + L-glutamate [RHEA:18321]
  L-valine + 2-oxoglutarate = 3-methyl-2-oxobutanoate + L-glutamate [RHEA:24813]
